Galactose metabolism in Amnibacterium flavum

Class: Carbohydrate metabolism. Proteins placed by automatic annotation (unreviewed entries).

Member: UDP-glucose--hexose-1-phosphate uridylyltransferase (EC 2.7.7.12). Genes: galT (DDQ50_00195, A0A2V1HWT2)
  alpha-D-galactose 1-phosphate + UDP-alpha-D-glucose = alpha-D-glucose 1-phosphate + UDP-alpha-D-galactose [RHEA:13989]
Member: UDP-glucose 4-epimerase (EC 5.1.3.2). Genes: galE (DDQ50_05510, A0A2V1HVW2)
  UDP-alpha-D-glucose = UDP-alpha-D-galactose [RHEA:22168]
